Lysine biosynthesis in Lysinibacillus sinduriensis BLB 1 JCM 15800
Subsystem of EMBL GEMs Lysinibacillus sinduriensis BLB 1 JCM 15800, a genome-scale metabolic model of Lysinibacillus sinduriensis BLB 1 JCM 15800. It holds 3 reactions and 2 genes.
The model file names no subsystems; reactions are grouped by the subsystem or pathway that their identifiers have in BiGG, VMH, KEGG or MetaCyc, so a group may be only a fragment of its pathway.

reaction | equation | compartment | EC | gene rule | PMID
L-2,3,4,5-tetrahydrodipicolinate N2-acetyltransferase | Acetyl-CoA + H2O + 2,3,4,5-Tetrahydrodipicolinate => Coenzyme A + N-Acetyl-L-2-amino-6-oxopimelate | cytosol | 2.3.1.89 | WP_084591275.1 | -
E N-acetyl-L,L-diaminopimelate aminotransferase | L-Glutamate + N-Acetyl-L-2-amino-6-oxopimelate <=> 2-Oxoglutarate + N6-Acetyl-LL-2,6-diaminoheptanedioate | cytosol | 2.6.1.- | WP_036197792.1 | -
N-acetyl-L,L-diaminopimelate deacetylase | H2O + N6-Acetyl-LL-2,6-diaminoheptanedioate <=> LL-2,6-Diaminoheptanedioate + Acetate | cytosol | 3.5.1.47 | - | -